Organism: Paragemmobacter kunshanensis. Proteins placed by automatic annotation (unreviewed entries).

Sub-pathway: malonyl-CoA from acetyl-CoA
Step 1 of 1: biotin carboxylase (EC 6.3.4.14). Genes: accC (G5V65_18005, A0A6M1TR53), G5V65_10895 (A0A6M1U555)
  N(6)-biotinyl-L-lysyl-[protein] + hydrogencarbonate + ATP = N(6)-carboxybiotinyl-L-lysyl-[protein] + ADP + phosphate + H(+) [RHEA:13501]
Step 1 of 1: acetyl-CoA carboxytransferase (EC 2.1.3.15). Genes: accA (G5V65_00690, A0A6M1TVX5), accD (G5V65_04495, A0A6M1U241)
  N(6)-carboxybiotinyl-L-lysyl-[protein] + acetyl-CoA = N(6)-biotinyl-L-lysyl-[protein] + malonyl-CoA [RHEA:54728]

Pathway: malonyl-CoA biosynthesis (lipid metabolism) in Paragemmobacter kunshanensis.
